MapMan bin: Amino acid metabolism > biosynthesis > aspartate family > aspartate-derived amino acids > bifunctional homoserine dehydrogenase and aspartate kinase
Species: Oryza alta
Database: MapMan bin assignment (PLAZA 5.0)
Identifier: 4.1.2.2.4
Parent bin: Amino acid metabolism > biosynthesis > aspartate family > aspartate-derived amino acids

Genes assigned to this bin (4):
- GWHGAZTO050641
- GWHGAZTO048059
- GWHGAZTO097111
- GWHGAZTO094646
